Organism: Sporocytophaga myxococcoides. Proteins placed by automatic annotation (unreviewed entries).

Member: 3-hydroxyacyl-CoA dehydrogenase (EC 1.1.1.35). Genes: MYP_1970 (A0A098LEA0)
  a (3S)-3-hydroxyacyl-CoA + NAD(+) = a 3-oxoacyl-CoA + NADH + H(+) [RHEA:22432]

Pathway: fatty acid beta-oxidation (lipid metabolism) in Sporocytophaga myxococcoides.
